Clusters of the STRING functional association network
Organism: Gossypium raimondii

Cation transport ATPase (P-type), and CDC50/LEM3 family: A0A0D2LZ33, A0A0D2MTF9, A0A0D2MU87, A0A0D2N7W6, A0A0D2NSE8, A0A0D2NSR5, A0A0D2NUK6, A0A0D2NXI3, A0A0D2PMK5, A0A0D2PV94, A0A0D2PX78, A0A0D2Q6N7, A0A0D2QAR9, A0A0D2QE47, A0A0D2QF04, A0A0D2QG30, A0A0D2QJK8, A0A0D2QKD1, A0A0D2QNJ4, A0A0D2QQK1, A0A0D2QYN8, A0A0D2RHU2, A0A0D2RK62, A0A0D2RNZ0, A0A0D2RUL8, A0A0D2RYL1, A0A0D2S1C7, A0A0D2S1Q0, A0A0D2SAZ4, A0A0D2SI18, A0A0D2SIR9, A0A0D2SLF7, A0A0D2SQK5, A0A0D2SS64, A0A0D2SY15, A0A0D2T149, A0A0D2T2P0, A0A0D2T2W6, A0A0D2T3Q9, A0A0D2TM62, A0A0D2TMP7, A0A0D2TNS1, A0A0D2TWW1, A0A0D2U1P3, A0A0D2UDE6, A0A0D2UGL2, A0A0D2ULU2, A0A0D2UM77, A0A0D2UNZ8, A0A0D2UZP7, A0A0D2V0A6, A0A0D2V0T7, A0A0D2VIK8, A0A0D2VK55, A0A0D2VL11, A0A0D2VWF6
P-type calcium transporter activity, and Calcium:proton antiporter activity: A0A0D2LZ33, A0A0D2MU87, A0A0D2N7W6, A0A0D2NSE8, A0A0D2NSR5, A0A0D2NUK6, A0A0D2NXI3, A0A0D2PV94, A0A0D2QAR9, A0A0D2QF04, A0A0D2QG30, A0A0D2QJK8, A0A0D2QKD1, A0A0D2QNJ4, A0A0D2QQK1, A0A0D2RNZ0, A0A0D2RUL8, A0A0D2S1C7, A0A0D2S1Q0, A0A0D2SI18, A0A0D2SIR9, A0A0D2SLF7, A0A0D2SS64, A0A0D2T3Q9, A0A0D2TM62, A0A0D2TMP7, A0A0D2TNS1, A0A0D2U1P3, A0A0D2UDE6, A0A0D2UZP7, A0A0D2V0T7, A0A0D2VK55, A0A0D2VL11, A0A0D2VWF6
P-type calcium transporter activity, and Calcium/proton exchanger CAX-like: A0A0D2LZ33, A0A0D2MU87, A0A0D2N7W6, A0A0D2NSE8, A0A0D2NSR5, A0A0D2NUK6, A0A0D2NXI3, A0A0D2PV94, A0A0D2QAR9, A0A0D2QF04, A0A0D2QG30, A0A0D2QJK8, A0A0D2QKD1, A0A0D2QNJ4, A0A0D2QQK1, A0A0D2S1C7, A0A0D2S1Q0, A0A0D2SI18, A0A0D2SIR9, A0A0D2SLF7, A0A0D2T3Q9, A0A0D2TM62, A0A0D2TMP7, A0A0D2TNS1, A0A0D2UDE6, A0A0D2VK55, A0A0D2VL11, A0A0D2VWF6
Cation transporting ATPase, C-terminus, and Calcium/proton exchanger CAX-like: A0A0D2LZ33, A0A0D2NSE8, A0A0D2NSR5, A0A0D2NUK6, A0A0D2NXI3, A0A0D2PV94, A0A0D2QAR9, A0A0D2QF04, A0A0D2QKD1, A0A0D2QNJ4, A0A0D2QQK1, A0A0D2S1Q0, A0A0D2SI18, A0A0D2SIR9, A0A0D2SLF7, A0A0D2T3Q9, A0A0D2TM62, A0A0D2TMP7, A0A0D2TNS1, A0A0D2UDE6, A0A0D2VK55, A0A0D2VL11
Cation transporting ATPase, C-terminus: A0A0D2LZ33, A0A0D2NSE8, A0A0D2NSR5, A0A0D2NXI3, A0A0D2PV94, A0A0D2QF04, A0A0D2QKD1, A0A0D2QNJ4, A0A0D2S1Q0, A0A0D2SI18, A0A0D2SIR9, A0A0D2SLF7, A0A0D2TNS1, A0A0D2UDE6, A0A0D2VK55, A0A0D2VL11
Cation transporting ATPase, C-terminus: A0A0D2LZ33, A0A0D2NSR5, A0A0D2NXI3, A0A0D2PV94, A0A0D2QF04, A0A0D2S1Q0, A0A0D2SI18, A0A0D2SIR9, A0A0D2SLF7, A0A0D2UDE6, A0A0D2VL11
P-type calcium transporter activity: A0A0D2LZ33, A0A0D2NXI3, A0A0D2PV94, A0A0D2SIR9, A0A0D2UDE6, A0A0D2VL11
Mixed, incl. DnaJ protein P58IPK-like, and Response to chlorate: A0A0D2N4H5, A0A0D2QBI3, A0A0D2R0C4, A0A0D2T0Q6, A0A0D2UE75
P-type ATPase, N-terminal, and CDC50/LEM3 family: A0A0D2MTF9, A0A0D2PMK5, A0A0D2PX78, A0A0D2Q6N7, A0A0D2QE47, A0A0D2QYN8, A0A0D2RHU2, A0A0D2RK62, A0A0D2RYL1, A0A0D2SAZ4, A0A0D2SQK5, A0A0D2SY15, A0A0D2T149, A0A0D2T2P0, A0A0D2T2W6, A0A0D2TWW1, A0A0D2UGL2, A0A0D2ULU2, A0A0D2UM77, A0A0D2UNZ8, A0A0D2V0A6, A0A0D2VIK8
P-type ATPase, N-terminal, and CDC50/LEM3 family: A0A0D2PMK5, A0A0D2PX78, A0A0D2Q6N7, A0A0D2QE47, A0A0D2RHU2, A0A0D2RYL1, A0A0D2SAZ4, A0A0D2SQK5, A0A0D2SY15, A0A0D2T149, A0A0D2T2P0, A0A0D2TWW1, A0A0D2UGL2, A0A0D2ULU2, A0A0D2UM77, A0A0D2UNZ8, A0A0D2V0A6
CDC50/LEM3 family, and P-type ATPase, N-terminal: A0A0D2PMK5, A0A0D2Q6N7, A0A0D2QE47, A0A0D2SAZ4, A0A0D2SQK5, A0A0D2SY15, A0A0D2T149, A0A0D2TWW1, A0A0D2UGL2, A0A0D2ULU2, A0A0D2UM77, A0A0D2UNZ8
LEM3 (ligand-effect modulator 3) family / CDC50 family, and Flippase activity: A0A0D2QE47, A0A0D2SAZ4, A0A0D2SQK5, A0A0D2T149, A0A0D2TWW1, A0A0D2UGL2
G protein activity, and Toxin: A0A0D2NKA4, A0A0D2RR95, A0A0D2SAU8, A0A0D2T0G4, A0A0D2TQ32
Mixed, incl. Protein of unknown function DUF1223, and Protein of unknown function DUF212: A0A0D2MRR3, A0A0D2NBS3, A0A0D2NJF4, A0A0D2Q8U0, A0A0D2QA50, A0A0D2QQY1, A0A0D2QZP5, A0A0D2RA38, A0A0D2RT15, A0A0D2S1W8, A0A0D2S6L1, A0A0D2TM94, A0A0D2TXJ7, A0A0D2U0Z9, A0A0D2U2B0, A0A0D2U806, A0A0D2V6C8, A0A0D2VDY0, A0A0D2VEP8
Mixed, incl. Protein of unknown function DUF1223, and Polygalacturonase QRT3-like: A0A0D2NJF4, A0A0D2Q8U0, A0A0D2QA50, A0A0D2QQY1, A0A0D2QZP5, A0A0D2S1W8, A0A0D2TXJ7, A0A0D2U0Z9, A0A0D2U2B0, A0A0D2V6C8, A0A0D2VEP8
Protein of unknown function DUF1223, and Universal stress protein A family: A0A0D2QA50, A0A0D2QQY1, A0A0D2S1W8, A0A0D2U0Z9, A0A0D2U2B0, A0A0D2VEP8
Mixed, incl. Polygalacturonase QRT3-like, and Pyridoxamine 5-phosphate oxidase: A0A0D2NJF4, A0A0D2Q8U0, A0A0D2QZP5, A0A0D2TXJ7, A0A0D2V6C8
Mixed, incl. Protein of unknown function DUF212, and RQC domain: A0A0D2MRR3, A0A0D2NBS3, A0A0D2RA38, A0A0D2RT15, A0A0D2S6L1, A0A0D2TM94, A0A0D2VDY0
Mixed, incl. CSC1/OSCA1-like, cytosolic domain, and Annexin D, plant: A0A0D2MF06, A0A0D2NCI4, A0A0D2NNK9, A0A0D2Q8C5, A0A0D2QI96, A0A0D2QZS5, A0A0D2SAD6, A0A0D2SGE3, A0A0D2SJ26, A0A0D2SLP4, A0A0D2SY09, A0A0D2T4X5, A0A0D2TX92, A0A0D2UKK1, A0A0D2UVV8, A0A0D2V8H7
Annexin D, plant, and SOUL heme-binding protein: A0A0D2QZS5, A0A0D2SGE3, A0A0D2SJ26, A0A0D2TX92, A0A0D2UVV8
CSC1/OSCA1-like, N-terminal transmembrane domain, and Complex 1 protein (LYR family): A0A0D2MF06, A0A0D2Q8C5, A0A0D2SAD6, A0A0D2T4X5, A0A0D2V8H7
Mixed, incl. Synaptotagmin, SMP domain, and Cysteine oxygenase/2-aminoethanethiol dioxygenase: A0A0D2LY03, A0A0D2M4X0, A0A0D2M9Q1, A0A0D2N3F4, A0A0D2PBH1, A0A0D2PML1, A0A0D2QL54, A0A0D2QLZ1, A0A0D2QYY9, A0A0D2RC69, A0A0D2RCT9, A0A0D2RDB3, A0A0D2RI66, A0A0D2RRD8, A0A0D2RRL3, A0A0D2RWH9, A0A0D2TSK4, A0A0D2V1M6, A0A0D2VBN2
Phospholipid-translocating P-type ATPase C-terminal, and Immunoglobulin-like domain: A0A0D2PBH1, A0A0D2QLZ1, A0A0D2RDB3, A0A0D2RI66, A0A0D2RRD8, A0A0D2VBN2
Synaptotagmin, SMP domain, and ML domain, phosphatidylinositol/phosphatidylglycerol transfer protein: A0A0D2M4X0, A0A0D2M9Q1, A0A0D2N3F4, A0A0D2RCT9, A0A0D2RRL3, A0A0D2RWH9
Multicopper oxidase: A0A0D2NT67, A0A0D2P6Y1, A0A0D2PCP4, A0A0D2PNF6, A0A0D2PYC0, A0A0D2Q0I0, A0A0D2QKS6, A0A0D2QNH2, A0A0D2QNH8, A0A0D2QNI3, A0A0D2QNI8, A0A0D2QRR1, A0A0D2QRS7, A0A0D2R2Y1, A0A0D2R4M1, A0A0D2RAP5, A0A0D2RAW2, A0A0D2RLU3, A0A0D2S4C9, A0A0D2S9W9, A0A0D2SA91, A0A0D2SBF2, A0A0D2SDA9, A0A0D2SDY5, A0A0D2T1Z9, A0A0D2T4P2, A0A0D2TB43, A0A0D2TS22, A0A0D2TS27, A0A0D2TUX7, A0A0D2TVN3, A0A0D2TVP3, A0A0D2TWY8, A0A0D2TYH9, A0A0D2U7G2, A0A0D2UBC6, A0A0D2UFN3, A0A0D2UFN9, A0A0D2UHN3, A0A0D2UUB7, A0A0D2UUB8, A0A0D2UZ48, A0A0D2V4X6, A0A0D2V6U0, A0A0D2V9Q9, A0A0D2VA48, A0A0D2VCM7, A0A0D2VKW8, A0A0D2VXZ4, A0A0D2W2B1, A0A0D2W2I8, A0A0D2W952
Multicopper oxidase: A0A0D2P6Y1, A0A0D2PCP4, A0A0D2PNF6, A0A0D2PYC0, A0A0D2Q0I0, A0A0D2QKS6, A0A0D2QNH2, A0A0D2QNH8, A0A0D2QNI3, A0A0D2QNI8, A0A0D2QRR1, A0A0D2QRS7, A0A0D2R2Y1, A0A0D2R4M1, A0A0D2RAP5, A0A0D2RAW2, A0A0D2RLU3, A0A0D2S4C9, A0A0D2S9W9, A0A0D2SA91, A0A0D2SBF2, A0A0D2SDA9, A0A0D2SDY5, A0A0D2T1Z9, A0A0D2T4P2, A0A0D2TB43, A0A0D2TS22, A0A0D2TUX7, A0A0D2TWY8, A0A0D2TYH9, A0A0D2U7G2, A0A0D2UFN3, A0A0D2UFN9, A0A0D2UHN3, A0A0D2UUB7, A0A0D2UUB8, A0A0D2UZ48, A0A0D2V4X6, A0A0D2V6U0, A0A0D2V9Q9, A0A0D2VA48, A0A0D2VCM7, A0A0D2VKW8, A0A0D2VXZ4, A0A0D2W2B1, A0A0D2W2I8, A0A0D2W952
Multicopper oxidase: A0A0D2P6Y1, A0A0D2PCP4, A0A0D2PNF6, A0A0D2PYC0, A0A0D2Q0I0, A0A0D2QNH2, A0A0D2QNH8, A0A0D2QNI3, A0A0D2QNI8, A0A0D2QRR1, A0A0D2QRS7, A0A0D2R2Y1, A0A0D2R4M1, A0A0D2RAP5, A0A0D2RAW2, A0A0D2RLU3, A0A0D2S4C9, A0A0D2S9W9, A0A0D2SA91, A0A0D2SBF2, A0A0D2SDA9, A0A0D2T1Z9, A0A0D2T4P2, A0A0D2TB43, A0A0D2TUX7, A0A0D2TWY8, A0A0D2TYH9, A0A0D2UFN3, A0A0D2UFN9, A0A0D2UHN3, A0A0D2UUB8, A0A0D2UZ48, A0A0D2V4X6, A0A0D2V6U0, A0A0D2V9Q9, A0A0D2VA48, A0A0D2VCM7, A0A0D2VKW8, A0A0D2VXZ4, A0A0D2W2B1, A0A0D2W2I8, A0A0D2W952
Multicopper oxidase: A0A0D2P6Y1, A0A0D2PCP4, A0A0D2PNF6, A0A0D2PYC0, A0A0D2QNH2, A0A0D2QNH8, A0A0D2QNI3, A0A0D2QNI8, A0A0D2QRR1, A0A0D2R2Y1, A0A0D2R4M1, A0A0D2RAP5, A0A0D2RAW2, A0A0D2RLU3, A0A0D2S4C9, A0A0D2S9W9, A0A0D2SA91, A0A0D2SDA9, A0A0D2T4P2, A0A0D2TUX7, A0A0D2TWY8, A0A0D2TYH9, A0A0D2UFN3, A0A0D2UUB8, A0A0D2V9Q9, A0A0D2VA48, A0A0D2VCM7, A0A0D2VKW8, A0A0D2W2B1, A0A0D2W2I8, A0A0D2W952
Multicopper oxidase, and Ferroportin-1: A0A0D2P6Y1, A0A0D2PCP4, A0A0D2PNF6, A0A0D2PYC0, A0A0D2QNI3, A0A0D2QNI8, A0A0D2QRR1, A0A0D2R2Y1, A0A0D2R4M1, A0A0D2RAP5, A0A0D2RLU3, A0A0D2S4C9, A0A0D2S9W9, A0A0D2SA91, A0A0D2SDA9, A0A0D2T4P2, A0A0D2TWY8, A0A0D2TYH9, A0A0D2UFN3, A0A0D2UUB8, A0A0D2V9Q9, A0A0D2VKW8, A0A0D2W2B1, A0A0D2W2I8, A0A0D2W952
Multicopper oxidase, and Ferroportin-1: A0A0D2P6Y1, A0A0D2PYC0, A0A0D2QRR1, A0A0D2R2Y1, A0A0D2R4M1, A0A0D2RAP5, A0A0D2S9W9, A0A0D2SA91, A0A0D2SDA9, A0A0D2T4P2, A0A0D2TWY8, A0A0D2TYH9, A0A0D2UFN3, A0A0D2UUB8, A0A0D2V9Q9, A0A0D2VKW8, A0A0D2W2B1, A0A0D2W2I8, A0A0D2W952
Multicopper oxidase: A0A0D2QRR1, A0A0D2R4M1, A0A0D2RAP5, A0A0D2SA91, A0A0D2TYH9, A0A0D2UFN3, A0A0D2UUB8, A0A0D2V9Q9, A0A0D2VKW8, A0A0D2W2B1, A0A0D2W2I8, A0A0D2W952
Lignin catabolic process, and Ascorbate oxidase homologue, third cupredoxin domain: A0A0D2QRR1, A0A0D2R4M1, A0A0D2RAP5, A0A0D2UFN3, A0A0D2UUB8, A0A0D2VKW8, A0A0D2W2I8
Multicopper oxidase: A0A0D2SA91, A0A0D2TYH9, A0A0D2V9Q9, A0A0D2W2B1, A0A0D2W952
Mixed, incl. Ferroportin-1, and ABC transporter, CbiO/EcfA subunit: A0A0D2P6Y1, A0A0D2PYC0, A0A0D2R2Y1, A0A0D2SDA9, A0A0D2T4P2, A0A0D2TWY8
Laccase, first cupredoxin domain, and Ascorbate oxidase homologue, first cupredoxin domain: A0A0D2Q0I0, A0A0D2QRS7, A0A0D2SBF2, A0A0D2T1Z9, A0A0D2TB43, A0A0D2UFN9, A0A0D2UHN3, A0A0D2UZ48, A0A0D2V4X6, A0A0D2V6U0, A0A0D2VXZ4
Ascorbate oxidase homologue, first cupredoxin domain, and Lignin degradation: A0A0D2Q0I0, A0A0D2T1Z9, A0A0D2UHN3, A0A0D2UZ48, A0A0D2V4X6
Mixed, incl. Methylesterase/Alpha-hydroxynitrile lyase, and Ascorbate oxidase homologue, third cupredoxin domain: A0A0D2MDI1, A0A0D2MN80, A0A0D2MP42, A0A0D2N1T5, A0A0D2NG08, A0A0D2NPT7, A0A0D2NUF6, A0A0D2P0S6, A0A0D2P3B7, A0A0D2PCT2, A0A0D2PSW3, A0A0D2QIY7, A0A0D2QLW0, A0A0D2QNZ6, A0A0D2QYS6, A0A0D2R2D4, A0A0D2RGX9, A0A0D2RZH1, A0A0D2RZH7, A0A0D2S1B1, A0A0D2S7B2, A0A0D2SEF7, A0A0D2SFC8, A0A0D2SHC3, A0A0D2SNQ9, A0A0D2SNS1, A0A0D2SUX8, A0A0D2SZ94, A0A0D2T6N5, A0A0D2TEM9, A0A0D2TVZ4, A0A0D2TYY5, A0A0D2TYY8, A0A0D2U3P1, A0A0D2U5Q9, A0A0D2UP81, A0A0D2UZ89, A0A0D2V436, A0A0D2W955
Mixed, incl. Methylesterase/Alpha-hydroxynitrile lyase, and Ascorbate oxidase homologue, third cupredoxin domain: A0A0D2MDI1, A0A0D2MP42, A0A0D2N1T5, A0A0D2NG08, A0A0D2NUF6, A0A0D2P0S6, A0A0D2P3B7, A0A0D2PCT2, A0A0D2PSW3, A0A0D2QIY7, A0A0D2QLW0, A0A0D2RZH7, A0A0D2S1B1, A0A0D2SEF7, A0A0D2SNQ9, A0A0D2SNS1, A0A0D2SUX8, A0A0D2SZ94, A0A0D2T6N5, A0A0D2TEM9, A0A0D2TVZ4, A0A0D2TYY5, A0A0D2TYY8, A0A0D2U3P1, A0A0D2U5Q9, A0A0D2UP81, A0A0D2V436, A0A0D2W955
Mixed, incl. Ascorbate oxidase homologue, third cupredoxin domain, and Putative cell wall protein: A0A0D2MDI1, A0A0D2MP42, A0A0D2N1T5, A0A0D2NG08, A0A0D2PCT2, A0A0D2PSW3, A0A0D2QIY7, A0A0D2S1B1, A0A0D2SNS1, A0A0D2SUX8, A0A0D2SZ94, A0A0D2T6N5, A0A0D2TVZ4, A0A0D2TYY5, A0A0D2TYY8, A0A0D2U3P1, A0A0D2UP81, A0A0D2V436
Mixed, incl. Ascorbate oxidase homologue, third cupredoxin domain, and Methyl jasmonate esterase activity: A0A0D2MDI1, A0A0D2MP42, A0A0D2N1T5, A0A0D2PCT2, A0A0D2QIY7, A0A0D2SNS1, A0A0D2SZ94, A0A0D2T6N5, A0A0D2TVZ4, A0A0D2TYY5, A0A0D2TYY8, A0A0D2V436
